IMP biosynthesis via salvage pathway in Spongiactinospora rosea

Class: Purine metabolism. Proteins placed by automatic annotation (unreviewed entries).

Sub-pathway: IMP from hypoxanthine
Step 1 of 1: hypoxanthine phosphoribosyltransferase (EC 2.4.2.8). Genes: hpt (DP939_41775, A0A366LK01)
  GMP + diphosphate = guanine + 5-phospho-alpha-D-ribose 1-diphosphate [RHEA:25424]
  IMP + diphosphate = hypoxanthine + 5-phospho-alpha-D-ribose 1-diphosphate [RHEA:17973]
